Organism: Helianthus annuus
Source: MapMan bin assignment (PLAZA 5.0)

Genes assigned to this bin (2):
- HanXRQChr01g0008251
- HanXRQChr13g0406671

MapMan bin: Nucleotide metabolism > pyrimidines > de novo biosynthesis > UMP synthase
Identifier: 6.2.1.5
Parent bin: Nucleotide metabolism > pyrimidines > de novo biosynthesis
